EMBL GEMs Verrucomicrobium spinosum DSM 4136 JCM 18804: Exchange and demand reactions
Organism: Verrucomicrobium spinosum DSM 4136 JCM 18804
161 reactions.

Boundary reactions, extracellular space, both ways: D-Glucose; H2O; H+; 2-Phosphoglycolate; L-Leucine; 3 Hydroxyphenylacetic acid; 4-Hydroxybenzaldehyde; 4-Hydroxybenzoate; L-Alanine; Chloride; L-alanine-D-glutamate-meso-2,6-diaminoheptanedioate-D-alanine; L-Arabinose; Acetaldehyde; Acetate; N-Acetylneuraminate; Phosphate; Adenosine; Inosine; Ammonium; Adenine; L-Malate; D-Alanine; L-Threonine; L-Arginine; Cys-Gly; D Arabinose; Fe3+; L-Lysine; Ornithine; L-Aspartate; Arsenite; Arsenate; Potassium; L-Proline; Methanol; R R 2 3 Butanediol; Butanol; Butanesulfonate; Butyrate (n-C4:0); Benzaldehyde; Benzoate; Calcium; Choline sulfate; Citrate; Magnesium; Mn2+; Co2+; Zinc; Succinate; CO2; Cu2+; Cu+; Cyanate; O2; L-Glutamate; Diacetyl; Dihydroxyacetone; D-Lactate; Deoxyribose; D-Galacturonate; Ethanesulfonate; Ethanol; H2; Fe2+; Enterochelin; Fe-enterobactin; Ferroxamine; Ferroxamine minus Fe(3); Formamide; D-Fructose; Fumarate; D-Glucose 1-phosphate; Sn-Glycero-3-phosphoethanolamine; Alpha-D-Galactose 1-phosphate; D-Galactose; L-Galactonate; D-Galactarate; Galactitol; Reduced glutathione; D-Gluconate; D-Glucuronate; Glycerol 3-phosphate; D-Glyceraldehyde; Glycine betaine; Glycolate; Glycerol; 4-Amino-4-deoxy-L-arabinose modified core oligosaccharide lipid A (G. metallireducens, variant 1); 4-Amino-4-deoxy-L-arabinose modified core oligosaccharide lipid A (G. metallireducens, variant 2); Guanine; Hydrogen sulfide; Protoheme; 4-Hydroxyphenylacetate; Hypoxanthine; Hexanoate (n-C6:0); Taurine; L-Isoleucine; Indole; Isethionic acid; KDO(2)-lipid IV(A); Lactose; L-Cysteate; KDO(2)-lipid (A); L-Lactate; D-Malate; Two linked disacharide pentapeptide murein units (uncrosslinked, middle of chain); Two disacharide linked murein units, pentapeptide crosslinked tetrapeptide (A2pm->D-ala) (middle of chain); Three disacharide linked murein units (pentapeptide crosslinked tetrapeptide (A2pm->D-ala) tetrapeptide corsslinked tetrapeptide (A2pm->D-ala)) (middle of chain); Two disacharide linked murein units, tetrapeptide corsslinked tetrapeptide (A2pm->D-ala) (middle of chain); Three disacharide linked murein units (tetrapeptide crosslinked tetrapeptide (A2pm->D-ala) & tetrapeptide corsslinked tetrapeptide (A2pm->D-ala)) (middle of chain); Two linked disacharide pentapeptide and tetrapeptide murein units (uncrosslinked, middle of chain); Two linked disacharide tetrapeptide murein units (uncrosslinked, middle of chain); Two linked disacharide tetrapeptide and tripeptide murein units (uncrosslinked, middle of chain); Two linked disacharide pentapeptide and tripeptide murein units (uncrosslinked, middle of chain); Melibiose; Molybdate; Methanesulfonate; NMN; Nitrite; N Ribosylnicotinamide C11H15N2O5; Nitrate; Nitric oxide; Uridine; Oxaloacetate; Undecaprenyl diphosphate galactose-rhamnose-mannose-abequose-acetyl; Orotate; Phenylacetic acid; Phthiocerol dimycocerosate A (Mtb); (R)-Pantothenate; Propionate (n-C3:0); Putrescine; Pyruvate; Sulfate; L-Valine; Raffinose; Ribitol; Spermidine; Urea; D-Ribose; Salmochelin-S4-Fe-III; Salmochelin-S4; D-Sorbitol; Sulfite; Sulfur; Sulfoacetate; D-tartrate; Trimethylamine; Trimethylamine N-oxide; Toluene; Trehalose; Thiosulfate.
Boundary reactions, extracellular space, both ways: Xanthine; Xylan (12 backbone units, 3 glcur side chain); Xylan (4 backbone units, 1 glcur side chain); Xylan (8 backbone units, 2 glcur side chain); D-Xylose; L-Xylulose.
Boundary reactions, cytosol, leaves the system: P-Cresol; 4-Hydroxy-benzyl alcohol; 5'-deoxyribose; Lipoate (protein bound); Molybdate.